Cofactor and Prosthetic Group Biosynthesis in Nitrosococcus watsonii C 113
Subsystem of EMBL GEMs Nitrosococcus watsonii C 113, a genome-scale metabolic model of Nitrosococcus watsonii C 113. It holds 117 reactions and 98 genes.
The model file names no subsystems; reactions are grouped by the subsystem or pathway that their identifiers have in BiGG, VMH, KEGG or MetaCyc, so a group may be only a fragment of its pathway.

reaction | equation | compartment | EC | gene rule | PMID
ADCS: 4-amino-4-deoxychorismate synthase | Chorismate + L-Glutamine -> 4-amino-4-deoxychorismate + L-Glutamate | cytosol | 2.6.1.85 | WP_013219433.1 and WP_013219700.1 | -
ADCL: 4-aminobenzoate synthase | 4-amino-4-deoxychorismate -> 4-Aminobenzoate + H+ + Pyruvate | cytosol | 4.1.3.38 | WP_013220457.1 or WP_013220458.1 | -
DHPS2: Dihydropteroate synthase | 4-Aminobenzoate + 6-hydroxymethyl-dihydropterin pyrophosphate -> Dihydropteroate + Diphosphate | cytosol | 2.5.1.15 | WP_013219623.1 | -
DHFS: Dihydrofolate synthase | ATP + Dihydropteroate + L-Glutamate -> ADP + 7,8-Dihydrofolate + H+ + Phosphate | cytosol | 6.3.2.17 | WP_013220933.1 | -
DHFR: Dihydrofolate reductase | 7,8-Dihydrofolate + H+ + NADPH <-> NADP+ + 5,6,7,8-Tetrahydrofolate | cytosol | 1.5.1.3 | WP_013219414.1 | -
DXPS: 1-deoxy-D-xylulose 5-phosphate synthase | Glyceraldehyde 3-phosphate + H+ + Pyruvate -> CO2 + 1-deoxy-D-xylulose 5-phosphate | cytosol | 2.2.1.7 | WP_013220385.1 | -
DXPRIi: 1-deoxy-D-xylulose reductoisomerase | 1-deoxy-D-xylulose 5-phosphate + H+ + NADPH -> 2-C-methyl-D-erythritol 4-phosphate + NADP+ | cytosol | 1.1.1.267 | WP_013221196.1 | -
MEPCT: 2-C-methyl-D-erythritol 4-phosphate cytidylyltransferase | 2-C-methyl-D-erythritol 4-phosphate + CTP + H+ -> 4-(cytidine 5'-diphospho)-2-C-methyl-D-erythritol + Diphosphate | cytosol | 2.7.7.60 | WP_013221155.1 | -
CDPMEK: 4-(cytidine 5'-diphospho)-2-C-methyl-D-erythritol kinase | 4-(cytidine 5'-diphospho)-2-C-methyl-D-erythritol + ATP -> 2-phospho-4-(cytidine 5'-diphospho)-2-C-methyl-D-erythritol + ADP + H+ | cytosol | 2.7.1.148 | WP_013221427.1 | -
MECDPS: 2-C-methyl-D-erythritol 2,4-cyclodiphosphate synthase | 2-phospho-4-(cytidine 5'-diphospho)-2-C-methyl-D-erythritol -> 2-C-methyl-D-erythritol 2,4-cyclodiphosphate + CMP | cytosol | 4.6.1.12 | WP_013221154.1 | -
MECDPDH2: 2C-methyl-D-erythritol 2,4 cyclodiphosphate dehydratase | 2-C-methyl-D-erythritol 2,4-cyclodiphosphate + NADH -> 1-hydroxy-2-methyl-2-(E)-butenyl 4-diphosphate + H2O + NAD+ | cytosol | - | WP_013220379.1 | -
DMPPS: 1-hydroxy-2-methyl-2-(E)-butenyl 4-diphosphate reductase (dmpp) | H+ + 1-hydroxy-2-methyl-2-(E)-butenyl 4-diphosphate + NADH -> Dimethylallyl diphosphate + H2O + NAD+ | cytosol | 1.17.1.2 | WP_013219265.1 or WP_013220384.1 | -
DMATT: Dimethylallyltranstransferase | Dimethylallyl diphosphate + Isopentenyl diphosphate -> Geranyl diphosphate + Diphosphate | cytosol | 2.5.1.1 | WP_013219907.1 or WP_013220101.1 | -
GRTT: Geranyltranstransferase | Geranyl diphosphate + Isopentenyl diphosphate -> Farnesyl diphosphate + Diphosphate | cytosol | 2.5.1.10 | WP_013219907.1 or WP_013220101.1 or WP_013220916.1 | -
HEMEOS: Heme O synthase | Farnesyl diphosphate + H2O + Protoheme -> Heme O + Diphosphate | cytosol | 2.5.1.- | WP_013221868.1 | -
OCTDPS: Octaprenyl pyrophosphate synthase | Farnesyl diphosphate + 5 Isopentenyl diphosphate -> All-trans-Octaprenyl diphosphate + 5 Diphosphate | cytosol | 2.5.1.90 | WP_013221861.1 | -
DHNAOT: 1,4-dihydroxy-2-naphthoate octaprenyltransferase | 1,4-Dihydroxy-2-naphthoate + All-trans-Octaprenyl diphosphate -> 2-Demethylmenaquinone 8 + CO2 + H+ + Diphosphate | cytosol | - | - | -
AMMQT8_2: S-adenosylmethione:2-demethylmenaquinone methyltransferase | 2-Demethylmenaquinone 8 + S-Adenosyl-L-methionine -> S-Adenosyl-L-homocysteine + H+ + Menaquinone 8 | cytosol | - | WP_013221094.1 | -
ASPO4: L-aspartate oxidase | L-Aspartate + Menaquinone 8 -> H+ + Iminoaspartate + Menaquinol 8 | cytosol | - | WP_013219728.1 | -
QULNS: Quinolinate synthase | Dihydroxyacetone phosphate + Iminoaspartate -> 2 H2O + Phosphate + Quinolinate | cytosol | 2.5.1.72 | WP_013219476.1 | -
NNDPR: Nicotinate-nucleotide diphosphorylase (carboxylating) | 2 H+ + 5-Phospho-alpha-D-ribose 1-diphosphate + Quinolinate -> CO2 + Nicotinate D-ribonucleotide + Diphosphate | cytosol | 2.4.2.19 | WP_013221145.1 | -
HBZOPT: Hydroxybenzoate octaprenyltransferase | 4-Hydroxybenzoate + All-trans-Octaprenyl diphosphate -> 3-Octaprenyl-4-hydroxybenzoate + Diphosphate | cytosol | 2.5.1.39 | WP_013220135.1 | -
OPHBDC: Octaprenyl-hydroxybenzoate decarboxylase | 3-Octaprenyl-4-hydroxybenzoate + H+ -> 2-Octaprenylphenol + CO2 | cytosol | 4.1.1.98 | WP_013221714.1 | -
OPHHX: 2-Octaprenylphenol hydroxylase | 2-Octaprenylphenol + 0.5 O2 -> 2-Octaprenyl-6-hydroxyphenol | cytosol | - | WP_013221096.1 | -
UDCPDPS: Undecaprenyl diphosphate synthase | Farnesyl diphosphate + 8 Isopentenyl diphosphate -> 8 Diphosphate + Undecaprenyl diphosphate | cytosol | 2.5.1, 2.5.1.31, 2.5.1. | WP_013221198.1 | -
IPDPS: 1-hydroxy-2-methyl-2-(E)-butenyl 4-diphosphate reductase (ipdp) | H+ + 1-hydroxy-2-methyl-2-(E)-butenyl 4-diphosphate + NADH -> H2O + Isopentenyl diphosphate + NAD+ | cytosol | 1.17.1.2 | WP_013219265.1 or WP_013220384.1 | -
PDX5PS: Pyridoxine 5'-phosphate synthase | 1-deoxy-D-xylulose 5-phosphate + NAD+ + O-Phospho-4-hydroxy-L-threonine -> CO2 + H+ + 2 H2O + NADH + Pyridoxine 5'-phosphate + Phosphate | cytosol | - | WP_013220402.1 and WP_013221215.1 | -
PDX5POi: Pyridoxine 5'-phosphate oxidase | O2 + Pyridoxine 5'-phosphate -> Hydrogen peroxide + Pyridoxal 5'-phosphate | cytosol | 1.4.3.5 | WP_013221597.1 | -
ALATA_D2: D-alanine transaminase | D-Alanine + Pyridoxal 5'-phosphate -> Pyridoxamine 5'-phosphate + Pyruvate | cytosol | - | WP_013220109.1 | -
PYAM5PO: Pyridoxamine 5'-phosphate oxidase | H2O + O2 + Pyridoxamine 5'-phosphate -> Hydrogen peroxide + Ammonium + Pyridoxal 5'-phosphate | cytosol | 1.4.3.5 | WP_013221597.1 | -
ALATA_L2: Alanine transaminase | L-Alanine + Pyridoxal 5'-phosphate -> Pyridoxamine 5'-phosphate + Pyruvate | cytosol | - | WP_013220109.1 | -
THZPSN3: Thiazole phosphate synthesis | ATP + Dehydroglycine + 1-deoxy-D-xylulose 5-phosphate + H+ + IscS with bound sulfur + NADPH -> 4-Methyl-5-(2-phosphoethyl)-thiazole + AMP + CO2 + 2 H2O + IscS sulfur acceptor protein + NADP+ + Diphosphate | cytosol | - | - | -
TMPPP: Thiamine-phosphate diphosphorylase | 2-Methyl-4-amino-5-hydroxymethylpyrimidine diphosphate + 4-Methyl-5-(2-phosphoethyl)-thiazole + H+ -> Diphosphate + Thiamin monophosphate | cytosol | 2.5.1.3 | WP_013220188.1 or WP_013221357.1 | -
TMPK: Thiamine-phosphate kinase | ATP + Thiamin monophosphate -> ADP + Thiamine diphosphate | cytosol | 2.7.4.16 | WP_013221206.1 | -
THMDP: Acidphosphatase | 2 H2O + Thiamine diphosphate -> H+ + 2 Phosphate + Thiamin | cytosol | 3.1.3.2 | - | -
ICYSDS: ISC Cysteine desulfuration | L-Cysteine + IscS sulfur acceptor protein -> L-Alanine + IscS with bound sulfur | cytosol | - | WP_013220480.1 | -
I2FE2SR: ISC [2Fe-2S] regeneration | [2Fe-1S] desulfurated iron-sulfur cluster + IscS with bound sulfur + IscU scaffold protein -> 4 H+ + IscS sulfur acceptor protein + IscU with bound [2Fe-2S] cluster | cytosol | - | - | -
I2FE2SS2: ISC [2Fe-2S] Synthesis II | FADH2 + 2 Fe2+ + 2 IscS with bound sulfur + IscU with bound [2Fe-2S] cluster -> FAD + 6 H+ + 2 IscS sulfur acceptor protein + IscU with two bound [2Fe-2S] clusters | cytosol | - | - | -
I4FE4SR: ISC [4Fe-4S] Reduction | FADH2 + 2 H+ + IscU with two bound [2Fe-2S] clusters -> FAD + IscU with bound [4Fe-4S] cluster | cytosol | - | WP_013219709.1 | -
I4FE4ST: ISC [4Fe-4S] Transfer | 4 H+ + IscU with bound [4Fe-4S] cluster -> [4Fe-4S] iron-sulfur cluster + IscU scaffold protein | cytosol | - | WP_013219709.1 and WP_013220479.1 | -
LIPOS: Lipoate synthase | [4Fe-4S] iron-sulfur cluster + 2 S-Adenosyl-L-methionine + H+ + NAD+ + Octanoate (protein bound) -> [2Fe-2S] iron-sulfur cluster + 2 5'-Deoxyadenosine + 2 Fe2+ + Lipoate (protein bound) + 2 L-Methionine + NADH | cytosol | - | WP_013219561.1 | -
BTS5: Biotin synthase | [2Fe-2S] iron-sulfur cluster + S-Adenosyl-L-methionine + Dethiobiotin -> [2Fe-1S] desulfurated iron-sulfur cluster + Biotin + 5'-Deoxyadenosine + H+ + L-Methionine | cytosol | - | WP_013220031.1 | -
BTS3r: Biotin synthase | Dethiobiotin + 2 Sulfur <-> Biotin + Hydrogen sulfide | cytosol | 2.8.1.6 | - | -
5DOAN: 5'-deoxyadenosine nuclosidase | 5'-Deoxyadenosine + H2O -> 5'-deoxyribose + Adenine | cytosol | - | - | -
FCLT: Ferrochelatase | Fe2+ + Protoporphyrin -> 2 H+ + Protoheme | cytosol | 4.99.1.1 | WP_013220571.1 | -
SHCHF: Sirohydrochlorin ferrochelatase | Fe2+ + Sirohydrochlorin -> 3 H+ + Siroheme | cytosol | 4.99.1.4 | WP_013221147.1 | -
I2FE2ST: ISC [2Fe-2S] Transfer | 4 H+ + IscU with bound [2Fe-2S] cluster -> [2Fe-2S] iron-sulfur cluster + IscU scaffold protein | cytosol | - | WP_013219709.1 and WP_013220479.1 | -
GLUCYS: Gamma-glutamylcysteine synthetase | ATP + L-Cysteine + L-Glutamate -> ADP + Gamma-L-Glutamyl-L-cysteine + H+ + Phosphate | cytosol | 6.3.2.2 | WP_013220516.1 | -
GTHS: Glutathione synthetase | ATP + Gamma-L-Glutamyl-L-cysteine + Glycine -> ADP + Reduced glutathione + H+ + Phosphate | cytosol | 6.3.2.3 | - | -
FALGTHLs: Formaldehyde glutathione ligase (spontaneous) | Formaldehyde + Reduced glutathione <-> Hydroxymethylglutathione | cytosol | 4.4.1.22 | none (spontaneous) | -
FALDH2: Formaldehyde dehydrogenase | Hydroxymethylglutathione + NAD+ <-> S-Formylglutathione + H+ + NADH | cytosol | 1.1.1, 1.1.1.284 | WP_013220655.1 | -
SFGTHi: S-Formylglutathione hydralase | S-Formylglutathione + H2O -> Formate + Reduced glutathione + H+ | cytosol | 3.1.2.12 | WP_013220656.1 | -
GTHOr: Glutathione oxidoreductase | Oxidized glutathione + H+ + NADPH <-> 2 Reduced glutathione + NADP+ | cytosol | 1.8.1.7 | WP_013220513.1 | -
GLUTRS: Glutamyl-tRNA synthetase | ATP + L-Glutamate + TRNA (Glu) -> AMP + L-Glutamyl-tRNA(Glu) + Diphosphate | cytosol | 6.1.1.24 | WP_013219445.1 or WP_013221004.1 | -
GLUTRR: Glutamyl-tRNA reductase | L-Glutamyl-tRNA(Glu) + H+ + NADPH -> L-Glutamate 1-semialdehyde + NADP+ + TRNA (Glu) | cytosol | 1.2.1.70 | WP_013221430.1 | -
G1SAT: Glutamate-1-semialdehyde aminotransferase | L-Glutamate 1-semialdehyde <-> 5-Amino-4-oxopentanoate | cytosol | 5.4.3.8 | WP_013221361.1 | -
PPBNGS: Porphobilinogen synthase | 2 5-Amino-4-oxopentanoate -> H+ + 2 H2O + Porphobilinogen | cytosol | 4.2.1.24 | WP_049773041.1 | -
HMBS: Hydroxymethylbilane synthase | H2O + 4 Porphobilinogen -> Hydroxymethylbilane + 4 Ammonium | cytosol | 4.3.1.8 | WP_013221438.1 | -
UPP3S: Uroporphyrinogen-III synthase | Hydroxymethylbilane -> H2O + Uroporphyrinogen III | cytosol | 4.2.1.75 | WP_013221437.1 | -
UPP3MT: Uroporphyrinogen methyltransferase | 2 S-Adenosyl-L-methionine + Uroporphyrinogen III -> 2 S-Adenosyl-L-homocysteine + Dihydrosirohydrochlorin + H+ | cytosol | 2.1.1.107 | WP_013221147.1 or WP_013221436.1 or WP_013221437.1 | -
SHCHD2: Sirohydrochlorin dehydrogenase (NAD) | Dihydrosirohydrochlorin + NAD+ -> H+ + NADH + Sirohydrochlorin | cytosol | 1.3.1.76 | WP_013221147.1 | -
UPPDC1: Uroporphyrinogen decarboxylase (uroporphyrinogen III) | 4 H+ + Uroporphyrinogen III -> 4 CO2 + Coproporphyrinogen III | cytosol | 4.1.1.37 | WP_013221845.1 | -
CPPPGO: Coproporphyrinogen oxidase (O2 required) | Coproporphyrinogen III + 2 H+ + O2 -> 2 CO2 + 2 H2O + Protoporphyrinogen IX | cytosol | 1.3.3.3 | WP_013219345.1 | -
PPPGO: Protoporphyrinogen oxidase (aerobic) | 1.5 O2 + Protoporphyrinogen IX -> 3 H2O + Protoporphyrin | cytosol | 1.3.3.4 | WP_013221551.1 or WP_013221699.1 | -
CPPPGO2: Oxygen Independent coproporphyrinogen-III oxidase | 2 S-Adenosyl-L-methionine + Coproporphyrinogen III -> 2 CO2 + 2 5'-Deoxyadenosine + 2 L-Methionine + Protoporphyrinogen IX | cytosol | 1.3.99.22 | WP_013219750.1 | -
OHPBAT: O-Phospho-4-hydroxy-L-threonine:2-oxoglutarate aminotransferase | L-Glutamate + 2-Oxo-3-hydroxy-4-phosphobutanoate <-> 2-Oxoglutarate + O-Phospho-4-hydroxy-L-threonine | cytosol | 2.6.1.52 | WP_013219257.1 | -
4HTHRS: 4-Hydroxy-L-threonine synthase | H2O + O-Phospho-4-hydroxy-L-threonine -> 4-Hydroxy-L-threonine + Phosphate | cytosol | 4.2.3.1 | WP_013219742.1 | -
4HTHRK: 4-Hydroxy-L-threonine kinase | 4-Hydroxy-L-threonine + ATP -> ADP + H+ + O-Phospho-4-hydroxy-L-threonine | cytosol | 2.7.1 | - | -
AMMQLT8: S-adenosylmethione:2-demthylmenaquinole methyltransferase (menaquinone 8) | 2-Demethylmenaquinol 8 + S-Adenosyl-L-methionine -> S-Adenosyl-L-homocysteine + H+ + Menaquinol 8 | cytosol | 2.1.1.163 | WP_013221094.1 or WP_013221729.1 | -
AMPMS: 4-amino-2-methyl-5-phosphomethylpyrimidine synthetase | 5-amino-1-(5-phospho-D-ribosyl)imidazole + H2O -> 4-Amino-2-methyl-5-phosphomethylpyrimidine + 2 Formate + 4 H+ | cytosol | - | WP_013219341.1 | -
PMPK: Phosphomethylpyrimidine kinase | 4-Amino-2-methyl-5-phosphomethylpyrimidine + ATP -> 2-Methyl-4-amino-5-hydroxymethylpyrimidine diphosphate + ADP | cytosol | 2.7.4.7 | WP_013220188.1 | -
AMPMS2: 4-amino-2-methyl-5-phosphomethylpyrimidine synthetase | 5-amino-1-(5-phospho-D-ribosyl)imidazole + H2O + NAD+ -> 4-Amino-2-methyl-5-phosphomethylpyrimidine + 2 Formate + 3 H+ + NADH | cytosol | - | WP_013219341.1 | -
ASPO3: L-aspartate oxidase | L-Aspartate + Ubiquinone-8 -> H+ + Iminoaspartate + Ubiquinol-8 | cytosol | - | WP_013219728.1 | -
ASPO5: L-aspartate oxidase | L-Aspartate + Fumarate -> H+ + Iminoaspartate + Succinate | cytosol | 1.5.99 | WP_013219728.1 | -
ASPO6: L-aspartate oxidase | L-Aspartate + O2 -> H+ + Hydrogen peroxide + Iminoaspartate | cytosol | 1.4.3.16 | WP_013219728.1 | -
BTS2: Biotin synthase (ala-L producing) | L-Cysteine + Dethiobiotin -> L-Alanine + Biotin + 2 H+ | cytosol | - | WP_013220031.1 | -
BTS4: Biotin synthase | S-Adenosyl-L-methionine + Dethiobiotin + Sulfur -> Biotin + 5'-Deoxyadenosine + H+ + L-Methionine | cytosol | 2.8.1.6 | WP_013220031.1 | -
DB4PS: 3,4-Dihydroxy-2-butanone-4-phosphate synthase | D-Ribulose 5-phosphate -> 3,4-dihydroxy-2-butanone 4-phosphate + Formate + H+ | cytosol | 4.1.99.12 | WP_013220113.1 | -
RBFSa: Riboflavin synthase | 4-(1-D-Ribitylamino)-5-aminouracil + 3,4-dihydroxy-2-butanone 4-phosphate -> 6,7-Dimethyl-8-(1-D-ribityl)lumazine + 2 H2O + Phosphate | cytosol | 2.5.1.78 | WP_013221208.1 | -
RBFSb: Riboflavin synthase | 2 6,7-Dimethyl-8-(1-D-ribityl)lumazine -> 4-(1-D-Ribitylamino)-5-aminouracil + Riboflavin | cytosol | 2.5.1.9 | WP_013220112.1 | -
RBFK: Riboflavin kinase | ATP + Riboflavin -> ADP + FMN + H+ | cytosol | 2.7.1.26 | WP_013220103.1 | -
FMNAT: FMN adenylyltransferase | ATP + FMN + H+ -> FAD + Diphosphate | cytosol | 2.7.7.2 | WP_013220103.1 | -
FMNRx2: FMN reductase | FMN + H+ + NADPH -> Reduced FMN + NADP+ | cytosol | 1.5.1.39 | WP_013221445.1 | -
DHNCOAS: 1,4-dihydroxy-2-napthoyl-CoA synthase | H+ + O-Succinylbenzoyl-CoA -> 1,4-dihydroxy-2-napthoyl-CoA + H2O | cytosol | - | - | -
DHNCOAT: 1,4-dihydroxy-2-napthoyl-CoA thioesterase | 1,4-dihydroxy-2-napthoyl-CoA + H2O -> CoA + 1,4-Dihydroxy-2-naphthoate + H+ | cytosol | - | WP_013219220.1 | -
E4PD: Erythrose 4-phosphate dehydrogenase | D-Erythrose 4-phosphate + H2O + NAD+ <-> 4-Phospho-D-erythronate + 2 H+ + NADH | cytosol | 1.2.1.72 | - | -
PERD: Erythronate 4-phosphate (4per) dehydrogenase | 4-Phospho-D-erythronate + NAD+ <-> H+ + NADH + 2-Oxo-3-hydroxy-4-phosphobutanoate | cytosol | 1.1.1.290 | - | -
GDPDPK: GDP diphosphokinase | ATP + GDP -> AMP + H+ + Guanosine 3',5'-bis(diphosphate) | cytosol | 2.7.6.5 | WP_013220217.1 | -
PPGPPDP: Guanosine-3',5'-bis(diphosphate) 3'-diphosphatase | H2O + Guanosine 3',5'-bis(diphosphate) -> GDP + Diphosphate | cytosol | 3.1.7.2 | WP_013220132.1 | -
GTHRDHpp: Glutathione hydralase (periplasmic) | Reduced glutathione + H2O -> Cys-Gly + L-Glutamate | periplasm | 3.4.19, 3.4.19.13 | WP_013221239.1 | -
GTPCI: GTP cyclohydrolase I | GTP + H2O -> 2-Amino-4-hydroxy-6-(erythro-1,2,3-trihydroxypropyl)dihydropteridine triphosphate + Formate + H+ | cytosol | 3.5.4.16 | WP_013220099.1 or WP_013220432.1 or WP_013220659.1 | -
DNTPPA: Dihydroneopterin triphosphate pyrophosphatase | 2-Amino-4-hydroxy-6-(erythro-1,2,3-trihydroxypropyl)dihydropteridine triphosphate + H2O -> Dihydroneopterin monophosphate + H+ + Diphosphate | cytosol | 3.6.1.67 | WP_013219479.1 or WP_013219580.1 or WP_013219684.1 or WP_013220118.1 | -
DNMPPA: Dihydroneopterin monophosphate dephosphorylase | Dihydroneopterin monophosphate + H2O -> Dihydroneopterin + Phosphate | cytosol | 3.6.1.- | WP_013219580.1 or WP_013220118.1 | -
DHNPA2r: Dihydroneopterin aldolase reversible | Dihydroneopterin <-> 6-hydroxymethyl dihydropterin + Glycolaldehyde | cytosol | 4.1.2.25 | WP_013219140.1 | -
HPPK2: 6-hydroxymethyl-dihydropterin pyrophosphokinase | 6-hydroxymethyl dihydropterin + ATP -> 6-hydroxymethyl-dihydropterin pyrophosphate + AMP + H+ | cytosol | 2.7.6.3 | WP_013219139.1 or WP_013219810.1 | -
GTPCII2: GTP cyclohydrolase II (25drapp) | GTP + 3 H2O -> 2,5-Diamino-6-(ribosylamino)-4-(3H)-pyrimidinone 5'-phosphate + Formate + 2 H+ + Diphosphate | cytosol | 3.5.4.25 | WP_013220113.1 | -
DHPPDA2: Diaminohydroxyphosphoribosylaminopryrimidine deaminase (25drapp) | 2,5-Diamino-6-(ribosylamino)-4-(3H)-pyrimidinone 5'-phosphate + H+ + H2O -> 5-Amino-6-(5'-phosphoribosylamino)uracil + Ammonium | cytosol | 3.5.4.26 | WP_013220880.1 or WP_041350500.1 | -
APRAUR: 5-amino-6-(5-phosphoribosylamino)uracil reductase | 5-Amino-6-(5'-phosphoribosylamino)uracil + H+ + NADPH -> 5-Amino-6-(5'-phosphoribitylamino)uracil + NADP+ | cytosol | 1.1.1.193 | WP_013220880.1 or WP_041350500.1 | -
PMDPHT: Pyrimidine phosphatase | 5-Amino-6-(5'-phosphoribitylamino)uracil + H2O -> 4-(1-D-Ribitylamino)-5-aminouracil + Phosphate | cytosol | 3.1.3.- | - | -
GTPDPK: GTP diphosphokinase | ATP + GTP -> AMP + Guanosine 3'-diphosphate 5'-triphosphate + H+ | cytosol | 2.7.6.5 | WP_013220217.1 | -
GTPDPDP: Guanosine-5'-triphosphate,3'-diphosphate diphosphatase | Guanosine 3'-diphosphate 5'-triphosphate + H2O -> H+ + Phosphate + Guanosine 3',5'-bis(diphosphate) | cytosol | 3.6.1.40 | WP_013219791.1 | -
HETZK: Hydroxyethylthiazole kinase | 4-Methyl-5-(2-hydroxyethyl)-thiazole + ATP -> 4-Methyl-5-(2-phosphoethyl)-thiazole + ADP + H+ | cytosol | 2.7.1.50 | - | -
HMPK1: Hydroxymethylpyrimidine kinase (ATP) | 4-Amino-5-hydroxymethyl-2-methylpyrimidine + ATP -> 4-Amino-2-methyl-5-phosphomethylpyrimidine + ADP + H+ | cytosol | 2.7.1.49 | WP_013220188.1 or WP_013220429.1 | -
LIPOCT: Lipoyl(octanoyl) transferase | H+ + Octanoyl-ACP (n-C8:0ACP) -> Acyl carrier protein + Octanoate (protein bound) | cytosol | - | WP_013219560.1 | -
MOHMT: 3-methyl-2-oxobutanoate hydroxymethyltransferase | 3-Methyl-2-oxobutanoate + H2O + 5,10-Methylenetetrahydrofolate -> 2-Dehydropantoate + 5,6,7,8-Tetrahydrofolate | cytosol | 2.1.2.11 | WP_013219811.1 | -
DPR: 2-dehydropantoate 2-reductase | 2-Dehydropantoate + H+ + NADPH -> NADP+ + (R)-Pantoate | cytosol | 1.1.1.169 | - | -
PANTS: Pantothenate synthase | Beta-Alanine + ATP + (R)-Pantoate -> AMP + H+ + (R)-Pantothenate + Diphosphate | cytosol | 6.3.2.1 | WP_013219812.1 | -
PNTK: Pantothenate kinase | ATP + (R)-Pantothenate -> D-4'-Phosphopantothenate + ADP + H+ | cytosol | 2.7.1.33 | WP_013219275.1 | -
PPNCL2: Phosphopantothenate-cysteine ligase | D-4'-Phosphopantothenate + CTP + L-Cysteine -> N-((R)-4-Phosphopantothenoyl)-L-cysteine + CMP + H+ + Diphosphate | cytosol | 6.3.2.5 | WP_013221830.1 | -
PPCDC: Phosphopantothenoylcysteine decarboxylase | N-((R)-4-Phosphopantothenoyl)-L-cysteine + H+ -> CO2 + Pantetheine 4'-phosphate | cytosol | 4.1.1.36 | WP_013221830.1 | -
PTPATi: Pantetheine-phosphate adenylyltransferase | ATP + H+ + Pantetheine 4'-phosphate -> Dephospho-CoA + Diphosphate | cytosol | 2.7.7.3 | WP_013220691.1 | -
DPCOAK: Dephospho-CoA kinase | ATP + Dephospho-CoA -> ADP + CoA + H+ | cytosol | 2.7.1.24 | WP_013219481.1 | -
NADDP: NAD diphosphatase | H2O + NAD+ -> AMP + 2 H+ + NMN | cytosol | 3.6.1.9 | WP_013220435.1 | -
NMNAT: Nicotinamide-nucleotide adenylyltransferase | ATP + H+ + NMN -> NAD+ + Diphosphate | cytosol | 2.7.7.18 | WP_013219530.1 | -
NADK: NAD kinase | ATP + NAD+ -> ADP + H+ + NADP+ | cytosol | 2.7.1.23 | WP_013220777.1 | -
NNAM: Nicotinamidase | H2O + Nicotinamide -> Nicotinate + Ammonium | cytosol | 3.5.1.19 | WP_013219451.1 | -
TYRL: Tyrosine lyase | S-Adenosyl-L-methionine + NADPH + L-Tyrosine -> P-Cresol + 5'-Deoxyadenosine + Dehydroglycine + H+ + L-Methionine + NADP+ | cytosol | 4.1.99.19 | WP_041350571.1 | -

Genes: WP_013219742.1, WP_013220457.1, WP_013220458.1, WP_013219433.1, WP_013219700.1, WP_013220109.1, WP_013221094.1, WP_013221729.1, WP_013219341.1, WP_013220880.1, WP_041350500.1, WP_013219728.1, WP_013220031.1, WP_013221427.1, WP_013219345.1, WP_013219750.1, WP_013220113.1, WP_013219414.1, WP_013220933.1, WP_013219220.1, WP_013219140.1, WP_013219623.1, WP_013219907.1, WP_013220101.1, WP_013219265.1, WP_013220384.1, WP_013219580.1, WP_013220118.1, WP_013219479.1, WP_013219684.1, WP_013219481.1, WP_013221196.1, WP_013220385.1, WP_013220655.1, WP_013220571.1, WP_013220103.1, WP_013221445.1, WP_013221361.1, WP_013220217.1, WP_013220516.1, WP_013221430.1, WP_013219445.1, WP_013221004.1, WP_013220916.1, WP_013220513.1, WP_013221239.1, WP_013220099.1, WP_013220432.1, WP_013220659.1, WP_013219791.1, WP_013220135.1, WP_013221868.1, WP_013221438.1, WP_013220188.1, WP_013220429.1, WP_013219139.1, WP_013219810.1, WP_013219709.1, WP_013220479.1, WP_013220480.1, WP_013219560.1, WP_013219561.1, WP_013220379.1, WP_013221154.1, WP_013221155.1, WP_013219811.1, WP_013220435.1, WP_013220777.1, WP_013219530.1, WP_013219451.1, WP_013221145.1, WP_013221861.1, WP_013219257.1, WP_013221714.1, WP_013221096.1, WP_013219812.1, WP_013221597.1, WP_013220402.1, WP_013221215.1, WP_013219275.1, WP_049773041.1, WP_013221830.1, WP_013220132.1, WP_013221551.1, WP_013221699.1, WP_013220691.1, WP_013219476.1, WP_013221208.1, WP_013220112.1, WP_013220656.1, WP_013221147.1, WP_013221206.1, WP_013221357.1, WP_041350571.1, WP_013221198.1, WP_013221436.1, WP_013221437.1, WP_013221845.1